Organism: Setaria italica
Source: MapMan bin assignment (PLAZA 5.0)

Genes assigned to this bin (1):
- Seita.1G352100

MapMan bin: Cell cycle organisation > DNA replication > preinitiation > MCM replicative DNA helicase complex > component MCM5
Identifier: 13.2.1.2.4
Parent bin: Cell cycle organisation > DNA replication > preinitiation > MCM replicative DNA helicase complex
